A KEGG organism pathway
Organism: Halocatena salina (Prokaryotes > Archaea > Methanobacteriota > Halocatena)
Derived from the reference map by orthology, which does not show that the pathway is active here.

[Reaction sequence 1]
1. Phosphoenolpyruvate + CO2 => Oxaloacetate. Orthophosphate + Oxaloacetate <=> H2O + Phosphoenolpyruvate + CO2 (R00345, EC 4.1.1.31). Catalysed by phosphoenolpyruvate carboxylase: ppc (MW046_02455).
2. Oxaloacetate => (S)-Malate. (S)-Malate + NAD+ <=> Oxaloacetate + NADH + H+ (R00342, EC 1.1.1.37). Catalysed by malate dehydrogenase: MW046_05095.

[Further reactions]
  3-Phospho-D-glycerate => 3-Phospho-D-glyceroyl phosphate. ATP + 3-Phospho-D-glycerate <=> ADP + 3-Phospho-D-glyceroyl phosphate (R01512, EC 2.7.2.3). Catalysed by phosphoglycerate kinase: MW046_04530.
  3-Phospho-D-glyceroyl phosphate => D-Glyceraldehyde 3-phosphate. D-Glyceraldehyde 3-phosphate + Orthophosphate + NAD+ <=> 3-Phospho-D-glyceroyl phosphate + NADH + H+ (R01061, EC 1.2.1.59). Catalysed by glyceraldehyde-3-phosphate dehydrogenase (NAD(P)+) (phosphorylating): MW046_10245.
  3-Phospho-D-glyceroyl phosphate => D-Glyceraldehyde 3-phosphate. D-Glyceraldehyde 3-phosphate + Orthophosphate + NADP+ <=> 3-Phospho-D-glyceroyl phosphate + NADPH + H+ (R01063, EC 1.2.1.59). Catalysed by glyceraldehyde-3-phosphate dehydrogenase (NAD(P)+) (phosphorylating): MW046_10245.
  D-Glyceraldehyde 3-phosphate <=> Glycerone phosphate (R01015, EC 5.3.1.1). Catalysed by triosephosphate isomerase (TIM): tpiA (MW046_00910).
  D-Glyceraldehyde 3-phosphate + Glycerone phosphate => D-Fructose 1,6-bisphosphate. D-Fructose 1,6-bisphosphate <=> Glycerone phosphate + D-Glyceraldehyde 3-phosphate (R01068, EC 4.1.2.13). Catalysed by fructose-bisphosphate aldolase, class I: MW046_06280.
  D-Fructose 1,6-bisphosphate => D-Fructose 6-phosphate. D-Fructose 1,6-bisphosphate + H2O <=> D-Fructose 6-phosphate + Orthophosphate (R00762, EC 3.1.3.11). Catalysed by fructose-1,6-bisphosphatase I: MW046_06275.
  D-Erythrose 4-phosphate + Glycerone phosphate => Sedoheptulose 1,7-bisphosphate. Sedoheptulose 1,7-bisphosphate <=> Glycerone phosphate + D-Erythrose 4-phosphate (R01829, EC 4.1.2.13). Catalysed by fructose-bisphosphate aldolase, class I: MW046_06280.
  D-Ribose 5-phosphate <=> D-Ribulose 5-phosphate (R01056, EC 5.3.1.6). Catalysed by ribose 5-phosphate isomerase A: rpiA (MW046_09215).
  (S)-Malate <=> Pyruvate + CO2. (S)-Malate + NADP+ <=> Pyruvate + CO2 + NADPH + H+ (R00216, EC 1.1.1.40). Catalysed by malate dehydrogenase (oxaloacetate-decarboxylating)(NADP+): MW046_01835, MW046_18215.

Name of this pathway: Carbon fixation in photosynthetic organisms - Halocatena salina
KEGG pathway haad00710
Class: Metabolism > Energy metabolism

[Modules complete in this genome]
  CAM (Crassulacean acid metabolism), dark (M00168)
